Organism: Colwellia ponticola. Proteins placed by automatic annotation (unreviewed entries).

Sub-pathway: prephenate from chorismate
Step 1 of 1: chorismate mutase (EC 5.4.99.5); prephenate dehydratase (EC 4.2.1.51). Genes: pheA (FCS21_06240, A0A8H2PMC3)
  chorismate = prephenate [RHEA:13897]
  prephenate + H(+) = 3-phenylpyruvate + CO2 + H2O [RHEA:21648]

Not placed at a step:
Other members. Genes: tyrA (FCS21_00070, A0A8H2PN52)

Pathway: prephenate biosynthesis (metabolic intermediate biosynthesis) in Colwellia ponticola.
